MapMan bin: Cell wall organisation > cutin and suberin > cuticular lipid formation > monoacylglyceryl ester monomer biosynthesis
Species: Glycine max
Database: MapMan bin assignment (PLAZA 5.0)
Identifier: 21.9.1.5
Parent bin: Cell wall organisation > cutin and suberin > cuticular lipid formation
Child terms with annotated genes: Cell wall organisation > cutin and suberin > cuticular lipid formation > monoacylglyceryl ester monomer biosynthesis > cutin sn-glycerol-3-phosphate acyltransferase (6); Cell wall organisation > cutin and suberin > cuticular lipid formation > monoacylglyceryl ester monomer biosynthesis > suberin sn-glycerol-3-phosphate acyltransferase (2)

Cell wall organisation > cutin and suberin > cuticular lipid formation > monoacylglyceryl ester monomer biosynthesis > cutin sn-glycerol-3-phosphate acyltransferase (6):
- LOC100776240 (glycerol-3-phosphate 2-O-acyltransferase 6)
- LOC100783292 (probable glycerol-3-phosphate acyltransferase 8)
- LOC100794137 (probable glycerol-3-phosphate acyltransferase 8)
- LOC100795122 (glycerol-3-phosphate 2-O-acyltransferase 6)
- LOC100808918 (glycerol-3-phosphate 2-O-acyltransferase 6)
- LOC100817242 (glycerol-3-phosphate 2-O-acyltransferase 6)

Cell wall organisation > cutin and suberin > cuticular lipid formation > monoacylglyceryl ester monomer biosynthesis > suberin sn-glycerol-3-phosphate acyltransferase (2):
LOC100788698, LOC100808027
